Trehalose biosynthesis in Trujillonella endophytica

Class: Glycan biosynthesis. Proteins placed by automatic annotation (unreviewed entries).

Member: trehalose-phosphatase (EC 3.1.3.12). Genes: SAMN05660991_03333 (A0A1H8V8A8)
  alpha,alpha-trehalose 6-phosphate + H2O = alpha,alpha-trehalose + phosphate [RHEA:23420]
Other members. Genes: SAMN05660991_00188 (A0A1H8PI86)
